Organism: Homo sapiens
Evidence: text mining, prediction, high-throughput screens or automatic expansion of pathway diagrams; not curated as such by hand

Text-mined or predicted regulation:
- CDK2 (Cyclin-dependent kinase 2) acts on [this gene product] [NetworKIN; PMID 17570479]
- GSK3B (Glycogen synthase kinase-3 beta) acts on [this gene product] [NetworKIN; PMID 17570479]
- MAPK9 (Mitogen-activated protein kinase 9) acts on [this gene product] [NetworKIN; PMID 17570479]
- PRKCB (Protein kinase C beta type) acts on [this gene product] [NetworKIN; PMID 17570479]
- RPS6KB1 (Ribosomal protein S6 kinase beta-1) acts on [this gene product] [NetworKIN; PMID 17570479]
- Signalling regulators without a cited paper, each acts on [this gene product]: PPM1F [Reactome]
- NFKB1 complex induces transcription of [this gene product] [ExTRI; PMID 23616565]
- NFKB1+NFKB2 complex induces transcription of [this gene product] [ExTRI; PMID 23616565]
- NFKB1+REL complex induces transcription of [this gene product] [ExTRI; PMID 23616565]
- NFKB1+RELA complex induces transcription of [this gene product] [ExTRI; PMID 23616565]
- NFKB1+RELB complex induces transcription of [this gene product] [ExTRI; PMID 23616565]
- NFKB2 complex induces transcription of [this gene product] [ExTRI; PMID 23616565]
- NFKB2+REL complex induces transcription of [this gene product] [ExTRI; PMID 23616565]
- NFKB2+RELA complex induces transcription of [this gene product] [ExTRI; PMID 23616565]
- NFKB2+RELB complex induces transcription of [this gene product] [ExTRI; PMID 23616565]
- REL complex induces transcription of [this gene product] [ExTRI; PMID 23616565]
- RELA complex induces transcription of [this gene product] [ExTRI; PMID 23616565]
- RELA+RELB complex induces transcription of [this gene product] [ExTRI; PMID 23616565]
- RELB complex induces transcription of [this gene product] [ExTRI; PMID 23616565]
- REL+RELA complex induces transcription of [this gene product] [ExTRI; PMID 23616565]
- REL+RELB complex induces transcription of [this gene product] [ExTRI; PMID 23616565]
- TP73 (Tumor protein p73) regulates transcription of [this gene product] [HTRIdb, ReMap, DoRothEA confidence D; PMID 21245298]
- Transcription factors without a cited paper, each regulates transcription of [this gene product]: ARID3A, ATF2, ATF3, BATF, CDX2, CEBPB, ELF3, EOMES, ESR2, FOSL1, FOSL2, FOXA2, FOXO1, FOXP2, GATA6, GTF2B, HBP1, HOXB13, IRF4, JUND, LHX2, MAFB, MAFK, MEF2A, MEF2B, MEF2C, MYOD1, NFIC, ONECUT1, OTX2, PAX6, PBX3, PDX1, PPARG, RARA, RUNX2, SOX2, SPIB, TBX21, TERF2, TGIF2, XBP1, YY1 [ReMap, DoRothEA confidence D]; CEBPA, FOS, FOXA1, FOXP1, GATA3, HNF4A, SPI1, TP53 [PAZAR, ReMap, DoRothEA confidence B]; CTCF [ENCODE-proximal, PAZAR, DoRothEA confidence D]; E2F4, GATA2, MITF, PRDM14, RUNX1, STAT1, TAL1, TFAP2C [PAZAR, DoRothEA confidence D]; EP300 [ENCODE-distal]; ETS1 [ARACNe-GTEx, PAZAR, DoRothEA confidence D]; RAD21 [ENCODE-proximal]; SMAD3 [JASPAR, ReMap, DoRothEA confidence C]; TEAD1 [ARACNe-GTEx, ReMap, DoRothEA confidence C]; ZBTB33 [HOCOMOCO, JASPAR, ReMap, DoRothEA confidence C]
- Phosphorylation at Thr287 by PRKCB [KEA; PMID 17570479]; RPS6KB1 [KEA; PMID 17570479]; PPM1F [Reactome]

Target: CAMK2D
Identifier: Q13557
Protein name: Calcium/calmodulin-dependent protein kinase type II subunit delta